EMBL GEMs Erythrobacter citreus LAMA 915: Folate Metabolism
Organism: Erythrobacter citreus LAMA 915
14 reactions and 11 genes.
The model file names no subsystems; reactions are grouped by the subsystem or pathway that their identifiers have in BiGG, VMH, KEGG or MetaCyc, so a group may be only a fragment of its pathway.

1. Alkaline phosphatase  Dihydroneopterin (AKP1), EC 3.1.3.1
   2-Amino-4-hydroxy-6-(erythro-1,2,3-trihydroxypropyl)dihydropteridine triphosphate + 3 H2O => Dihydroneopterin + 2 H+ + 3 Phosphate  (cytosol)
   Genes: WP_050601639.1

2. Folate reductase (FOLR2), EC 1.5.1.3
   NADPH + Folate => 7,8-Dihydrofolate + NADP+  (cytosol)
   Genes: WP_050601417.1

3. Glycolaldehyde dehydrogenase (GCALDD), EC 1.2.1.21
   Glycolaldehyde + H2O + NAD+ => Glycolate + 2 H+ + NADH  (cytosol)
   Genes: WP_050599674.1 or WP_050600451.1

4. 2-amino-4-hydroxy-6-hydroxymethyldihydropteridine diphosphokinase (HPPK)
   ATP + 2 Amino 4 hydroxy 6 hydroxymethyl 7 8 dihydropteridine => AMP + H+ + 2 Amino 4 hydroxy 6 hydroxymethyl 7 8 dihydropteridine diphosphate  (cytosol)
   Genes: WP_050599723.1

5. Dihydropteroate synthase (FOLD3), EC 2.5.1.15
   4-Aminobenzoate + 2 Amino 4 hydroxy 6 hydroxymethyl 7 8 dihydropteridine diphosphate => Dihydropteroate + Diphosphate  (cytosol)
   Genes: WP_050599723.1 or WP_050599819.1

6. Methylenetetrahydrofolate dehydrogenase (NADP) (MTHFD), EC 1.5.1.5
   5,10-Methylenetetrahydrofolate + NADP+ <=> 5,10-Methenyltetrahydrofolate + NADPH  (cytosol)
   Genes: WP_050601696.1

7. Methenyltetrahydrofolate cyclohydrolase (MTHFC), EC 3.5.4.9
   H2O + 5,10-Methenyltetrahydrofolate <=> 10-Formyltetrahydrofolate + H+  (cytosol)
   Genes: WP_050601696.1

8. Formyltetrahydrofolate deformylase (FTHFD), EC 3.5.1.10
   10-Formyltetrahydrofolate + H2O => Formate + H+ + 5,6,7,8-Tetrahydrofolate  (cytosol)
   Genes: WP_050601777.1

9. Tetrahydrofolate aminomethyltransferase (THFAT), EC 2.1.2.10
   H2O + 5,10-Methenyltetrahydrofolate => 5-Formyltetrahydrofolate + H+  (cytosol)
   Genes: WP_050600622.1

10. Aminomethyltransferase (FOMETRi), EC 2.1.2.10
   5-Formyltetrahydrofolate + H+ => H2O + 5,10-Methenyltetrahydrofolate  (cytosol)
   Genes: WP_083437362.1

11. 5 formethyltetrahydrofolate cyclo ligase (FTHFCL), EC 6.3.3.2
   5-Formyltetrahydrofolate + ATP => ADP + 5,10-Methenyltetrahydrofolate + Phosphate  (cytosol)
   Genes: WP_083437362.1

12. 5-Formyltetrahydrofolate (GLUFT), EC 2.1.2.5
   5-Formyltetrahydrofolate + L-Glutamate + H+ => 5,6,7,8-Tetrahydrofolate + N-Formyl-L-glutamate  (cytosol)

13. 5,10-methylenetetrahydrofolate reductase (NADH) (MTHFR2), EC 1.5.1.20
   2 H+ + 5,10-Methylenetetrahydrofolate + NADH => 5-Methyltetrahydrofolate + NAD+  (cytosol)
   Genes: WP_050600947.1

14. 5,10-methylenetetrahydrofolate reductase (NADH) (MTHFR2_1), EC 1.5.1.20
   H+ + 5,10-Methylenetetrahydrofolate + NADH => 5-Methyltetrahydrofolate + NAD+  (cytosol)
   Genes: WP_050600947.1